Asparagine biosynthesis in Mucilaginibacter gotjawali SA3-7

Genome GCF_002355435.1 (Bacteroidota); 1 of 2 orthologous groups present.

- AsnB, Asparagine synthetase B (glutamine-hydrolyzing) (COG0367; EC 6.3.5.4): MgSA37_RS23515 (WP_096355596.1, 595 aa)
  L-aspartate + L-glutamine + ATP + H2O = L-asparagine + L-glutamate + AMP + diphosphate + H(+)
Not found in this genome: AsnA (COG2502)
